Propanoate metabolism - Ferrigenium kumadai
KEGG pathway fku00640
Organism: Ferrigenium kumadai (Prokaryotes > Bacteria > Betaproteobacteria > Ferrigenium)
Genes are placed on KEGG's reference pathway by orthology. The organism may not use every step.
Class: Metabolism > Carbohydrate metabolism

Reactions
(Z)-But-2-ene-1,2,3-tricarboxylate <=> (2S,3R)-3-Hydroxybutane-1,2,3-tricarboxylate. (2S,3R)-3-Hydroxybutane-1,2,3-tricarboxylate <=> (Z)-But-2-ene-1,2,3-tricarboxylate + H2O (R04425, EC 4.2.1.99). Catalysed by aconitate hydratase A / 2-methylisocitrate dehydratase: rpfA (FGKAn22_10070).
Propanoyl-CoA <=> Propionyladenylate. Propionyladenylate + CoA <=> AMP + Propanoyl-CoA (R00926, EC 6.2.1.1). Catalysed by acetyl-CoA synthetase: acsA (FGKAn22_09250).
Propionyladenylate <=> Propanoate. ATP + Propanoate <=> Diphosphate + Propionyladenylate (R01354, EC 6.2.1.1). Catalysed by acetyl-CoA synthetase: acsA.
Propanoyl-CoA => 2-Oxobutanoate. 2 Oxidized ferredoxin + 2-Oxobutanoate + CoA <=> 2 Reduced ferredoxin + Propanoyl-CoA + CO2 + 2 H+ (R01199, EC 1.2.7.1). Catalysed by pyruvate ferredoxin oxidoreductase alpha subunit: porA (FGKAn22_11190); pyruvate ferredoxin oxidoreductase beta subunit: FGKAn22_11200; pyruvate ferredoxin oxidoreductase gamma subunit: FGKAn22_11180.
2-Oxobutanoate <=> Propanoyl-CoA. 2-Oxobutanoate + CoA <=> Propanoyl-CoA + Formate (R06987, EC 2.3.1.54). Catalysed by formate C-acetyltransferase: FGKAn22_14590.
Enzyme N6-(dihydrolipoyl)lysine => Enzyme N6-(lipoyl)lysine. Enzyme N6-(dihydrolipoyl)lysine + NAD+ <=> Enzyme N6-(lipoyl)lysine + NADH + H+ (R07618, EC 1.8.1.4). Catalysed by dihydrolipoyl dehydrogenase: lpdA (FGKAn22_20130).
Propanoate <=> Propanoyl phosphate. ATP + Propanoate <=> ADP + Propanoyl phosphate (R01353, EC 2.7.2.1). Catalysed by acetate kinase: FGKAn22_05750.
Propenoyl-CoA => Propanoyl-CoA. Propanoyl-CoA + NADP+ <=> Propenoyl-CoA + NADPH + H+ (R00919, EC 1.3.1.-). Catalysed by acrylyl-CoA reductase (NADPH): yhfP (FGKAn22_13520).
Acetyl-CoA => Malonyl-CoA. ATP + Acetyl-CoA + HCO3- <=> ADP + Orthophosphate + Malonyl-CoA (R00742, EC 6.4.1.2). Catalysed by acetyl-CoA carboxylase, biotin carboxylase subunit: accC (FGKAn22_22840); acetyl-CoA carboxylase carboxyl transferase subunit alpha: accA (FGKAn22_15370); acetyl-CoA carboxylase carboxyl transferase subunit beta: accD (FGKAn22_08460); acetyl-CoA carboxylase biotin carboxyl carrier protein: fabE (FGKAn22_22830).
Succinate <=> Succinyl-CoA. ATP + Succinate + CoA <=> ADP + Orthophosphate + Succinyl-CoA (R00405, EC 6.2.1.5). Catalysed by succinyl-CoA synthetase alpha subunit: sucD (FGKAn22_17410); succinyl-CoA synthetase beta subunit: sucC (FGKAn22_17420).

Compounds on the reference map, across all species
Acetyl-CoA; Succinate; Thiamin diphosphate; Malonyl-CoA; Succinyl-CoA; beta-Alanine; Propanoyl-CoA; 2-Oxobutanoate; Glycerone phosphate; Propanoate; (S)-Lactate; 3-Oxopropanoate; (S)-Lactaldehyde; Propanal; Acrylic acid; Methylglyoxal; Propane-1,2-diol; (S)-Methylmalonyl-CoA; Propynoate; Lactoyl-CoA; Propenoyl-CoA; 3-Hydroxypropanoate; (R)-Methylmalonyl-CoA; Methylmalonate; 2-Methylcitrate; beta-Alanyl-CoA; Propanoyl phosphate; (Z)-But-2-ene-1,2,3-tricarboxylate; (2S,3R)-3-Hydroxybutane-1,2,3-tricarboxylate; Hydroxyacetone; 3-Hydroxypropionyl-CoA; Propane-1-ol; Propionyladenylate; 2-Hydroxybutanoic acid; 3-Oxopropionyl-CoA; (S)-Methylmalonate semialdehyde; Enzyme N6-(lipoyl)lysine; Enzyme N6-(dihydrolipoyl)lysine; 2-(alpha-Hydroxypropyl)thiamine diphosphate; Enzyme N6-(S-propyldihydrolipoyl)lysine; 2-Methyl-trans-aconitate

Related pathways
Glycolysis / Gluconeogenesis; Citrate cycle (TCA cycle); Glycine, serine and threonine metabolism; Cysteine and methionine metabolism; Valine, leucine and isoleucine degradation; beta-Alanine metabolism; Pyruvate metabolism; C5-Branched dibasic acid metabolism; Pantothenate and CoA biosynthesis
